A KEGG organism pathway
Organism: Nannospalax galili (Upper Galilee mountains blind mole rat) (Eukaryotes > Animals > Mammals > Rodents)
Derived from the reference map by orthology, which does not show that the pathway is active here.

## Interactions and regulation (reference wiring, genes placed by orthology)
Key: -> activation, -| inhibition, => induced expression, =| repressed expression, --- binding, -+- dissociation, ..> indirect effect, -/- lost interaction, ... state change.
Tlr3 -> Ticam1
Ticam1 -> Traf3
Traf3 -> the complex of Tbk1 + Ikbke
the complex of Tbk1 + Ikbke -> Irf7; Irf3 (phosphorylation)
Irf7 -> Irf7; the complex of Irf7 + Irf3 (indirect effect)
Irf7 => 103731654 [IFNA] group (103731654 [IFNA], 103732546 [IFNA], 103736148 [IFNA], 103746653 [IFNA], 103746654 [IFNA])
the complex of Irf7 + Irf3 -> Ep300/Crebbp
Ep300/Crebbp => Ifnb1/103746144 [IFNB]
Irf3 -> Irf3 (indirect effect)
Irf3 -> Ep300/Crebbp
Ifnb1 group (Ifnb1, 103746144 [IFNB], 103731654 [IFNA], 103732546 [IFNA], 103736148 [IFNA], 103746653 [IFNA], 103746654 [IFNA]) -> Ifnar2/103736454 [IFNAR1]
Ifnar2/103736454 [IFNAR1] -> Jak1; Tyk2
Jak1 -> the complex of Stat2 + Stat1
the complex of Stat2 + Stat1 --- Irf9
Irf9 => Irf7; Eif2ak2
Tyk2 -> the complex of Stat2 + Stat1
Fas -> Fadd
Fadd -> Casp8
Casp8 -> Bid
Bid -> Bax; Bak1
Bak1 -> 103740800 [CYC]/103751785 [CYC] (indirect effect)
103740800 [CYC]/103751785 [CYC] -> Bax (indirect effect)
103740800 [CYC]/103751785 [CYC] -> Casp9
Casp9 -> Casp3/103744668 [CASP3]
Mapk12 group (Mapk12, Mapk11, Mapk13, Mapk14) --- Map2k6; Mapkapk2
Mapkapk2 -| Zfp36 (phosphorylation)
Zfp36 -> Il6; Csf2 (indirect effect)
Map2k6 --- Mapkapk2
Mapk12 group -> Mapkapk2 (phosphorylation)
Tnfrsf1a -> Tradd
Tradd -> Traf2
Traf2 -> Chuk/Ikbkb/Ikbkg
Chuk/Ikbkb/Ikbkg phosphorylates Nfkbia
Nfkb1/Rela -+- Nfkbia
the complex of Atg14 + Pik3c3 + Becn1/Becn2 -> Map1lc3b/Map1lc3a
Atg3 -> Map1lc3b/Map1lc3a
Tp53 => Cdkn1a
Cdkn1a -| Cdk4/Cdk6
Cdk4/Cdk6 phosphorylates Rb1
Rb1 -+- E2f1/E2f2/E2f3
Gnb1 group (Gnb1, Gnb2, Gnb3, Gnb4, Gnb5, Gng2, Gng3, Gng4, Gng5, Gng7, Gng8, Gng10, Gng11, Gng12, Gng14, Gng13, Gngt1, Gngt2, 108490535 [GNG10]) -> Pik3cg/Pik3r5/Pik3r6; Hras/Kras/Nras
Hras/Kras/Nras -> Raf1
Raf1 -> Map2k1/Map2k2 (phosphorylation)
Map2k1/Map2k2 -> Mapk3/Mapk1 (phosphorylation)
Mapk3/Mapk1 -> Hif1a; Fos/Jun (phosphorylation)
Hif1a => Vegfa; 103742468 [CXCL1_2_3]/103742470 [CXCL1_2_3]; Fgf2
Fos/Jun => Pdgfb; Vegfa; Angpt2; 103742468 [CXCL1_2_3]/103742470 [CXCL1_2_3]; Fgf2
Pik3cg/Pik3r5/Pik3r6 -> Prex1 (indirect effect)
Prex1 -> Rac1
Rac1 -> Mapk8/Mapk10/Mapk9 (indirect effect)
Mapk8/Mapk10/Mapk9 -> Nfkb1/Rela
Nfkb1/Rela => Il6; Cxcl8; 103742468 [CXCL1_2_3]/103742470 [CXCL1_2_3]; Fgf2
Syk -> Hras/Kras/Nras; Pik3cd group (Pik3cd, Pik3ca, Pik3cb, Pik3r2, Pik3r3, Pik3r1); Plcg2/103725694 [PLCG2]
Pik3cd group -> Phosphatidylinositol-3,4,5-trisphosphate
Phosphatidylinositol-3,4,5-trisphosphate -> Akt3/Akt2/Akt1
Akt3/Akt2/Akt1 -> Mtor (indirect effect)
Akt3/Akt2/Akt1 -> Chuk/Ikbkb/Ikbkg (phosphorylation)
Nfkbia -+- Nfkb1/Rela
Plcg2/103725694 [PLCG2] -> D-myo-Inositol 1,4,5-trisphosphate; Diacylglycerol
D-myo-Inositol 1,4,5-trisphosphate -> Itpr1/Itpr3
Itpr1/Itpr3 -> Calcium cation
Calcium cation -> Calm1 group (Calm1, Calm3, Calm2, Calml4, Calml5, Calml3, Calml6, 103729208 [CALM])
Calm1 group --- Ppp3ca group (Ppp3ca, Ppp3cb, Ppp3cc, Ppp3r1, Ppp3r2)
Ppp3ca group -> Nfatc1 group (Nfatc1, Nfatc2, Nfatc3, Nfatc4) (dephosphorylation)
Nfatc1 group => Rcan1; 103742468 [CXCL1_2_3]/103742470 [CXCL1_2_3]; Fgf2
Plcg1 -> D-myo-Inositol 1,4,5-trisphosphate; Diacylglycerol
Map2k4/Map2k7 -> Mapk8/Mapk10/Mapk9
Mapk8/Mapk10/Mapk9 -> Fos/Jun (phosphorylation)
Il6st -> Jak2
Jak2 -> Stat3
Gsk3b -| Ctnnb1 (phosphorylation)
Ctnnb1 -> Tcf7 group (Tcf7, Tcf7l1, Tcf7l2, Lef1)
Tcf7 group => Jun; Creb1; Ccnd1; Myc

## Genes
Pik3c3 (103733619): phosphatidylinositol 3-kinase catalytic subunit type 3 [K00914; EC 2.7.1.137]
Pik3cd (103733121): phosphatidylinositol-4,5-bisphosphate 3-kinase catalytic subunit delta [K00922; EC 2.7.1.153]
Pik3ca (103738596): phosphatidylinositol-4,5-bisphosphate 3-kinase catalytic subunit alpha [K00922; EC 2.7.1.153]
Pik3cb (103742946): phosphatidylinositol-4,5-bisphosphate 3-kinase catalytic subunit beta [K00922; EC 2.7.1.153]
Plcg1 (103747244): phospholipase C gamma 1 [K01116; EC 3.1.4.11]
Cdk4 (103742900): cyclin dependent kinase 4 [K02089; EC 2.7.11.22]
Cdk6 (103725210): cyclin dependent kinase 6 [K02091; EC 2.7.11.22]
Ctnnb1 (103747127): catenin beta 1 [K02105]
Bax (103743639): BCL2 associated X, apoptosis regulator [K02159]
Calm1 (103724616): calmodulin 1 [K02183]
Calm3 (103724738): calmodulin 3 [K02183]
Calm2 (103725745): calmodulin 2 [K02183]
103729208: calmodulin-alpha-like [K02183]
Calml4 (103736816): calmodulin like 4 [K02183]
Calml5 (103737133): calmodulin like 5 [K02183]
Calml3 (103737134): calmodulin like 3 [K02183]
Calml6 (103749800): calmodulin like 6 [K02183]
103744668: caspase-3-like [K02187; EC 3.4.22.56]
Casp3 (103750475): caspase 3 [K02187; EC 3.4.22.56]
Fadd (103751502): Fas associated via death domain [K02373]
Nfkb1 (103728077): nuclear factor kappa B subunit 1 [K02580]
Tcf7 (103729786): transcription factor 7 (T-cell specific, HMG-box) [K02620]
Pik3r2 (103726879): phosphoinositide-3-kinase regulatory subunit 2 [K02649]
Pik3r3 (103730305): phosphoinositide-3-kinase regulatory subunit 3 [K02649]
Pik3r1 (103738715): phosphoinositide-3-kinase regulatory subunit 1 [K02649]
Hras (103751075): HRas proto-oncogene, GTPase [K02833]
Uba52 (103726864): ubiquitin-60S ribosomal protein L40 [K02927]
103747586: ubiquitin-60S ribosomal protein L40-like [K02927]
108490343: ubiquitin-like [K02927]
Rps27a (103725707): ribosomal protein S27a [K02977]
Gsk3b (103741948): glycogen synthase kinase 3 beta [K03083; EC 2.7.11.26]
Tnfrsf1a (103727530): TNF receptor superfamily member 1A [K03158]
Tradd (103738912): TNFRSF1A associated via death domain [K03171]
Traf2 (103741188): TNF receptor associated factor 2 [K03173; EC 2.3.2.27]
Traf3 (103727622): TNF receptor associated factor 3 [K03174]
C3 (103737182): complement C3 [K03990]
103733147: C-C chemokine receptor type 1-like [K04176]
Ccr1 (103733149): C-C motif chemokine receptor 1 [K04176]
103733163: probable C-C chemokine receptor type 3 [K04178]
Ccr3 (103733164): probable C-C chemokine receptor type 3 [K04178]
Ccr4 (103734472): C-C motif chemokine receptor 4 [K04179]
Ccr5 (103728841): C-C motif chemokine receptor 5 [K04180]
Ccr8 (103747116): C-C motif chemokine receptor 8 [K04183]
Gng12 (103743355): G protein subunit gamma 12 [K04347]
Gng14 (103751889): guanine nucleotide-binding protein G(I)/G(S)/G(O) subunit gamma-7 [K04347]
Ppp3ca (103728037): protein phosphatase 3 catalytic subunit alpha [K04348; EC 3.1.3.16]
Ppp3cb (103736944): protein phosphatase 3 catalytic subunit beta [K04348; EC 3.1.3.16]
Ppp3cc (103747869): protein phosphatase 3 catalytic subunit gamma [K04348; EC 3.1.3.16]
Raf1 (103751450): Raf-1 proto-oncogene, serine/threonine kinase [K04366; EC 2.7.11.1]
Map2k1 (103736801): mitogen-activated protein kinase kinase 1 [K04368; EC 2.7.12.2]
Map2k2 (103737276): mitogen-activated protein kinase kinase 2 [K04369; EC 2.7.12.2]
Mapk3 (103726390): mitogen-activated protein kinase 3 [K04371; EC 2.7.11.24]
Mapk1 (103741442): mitogen-activated protein kinase 1 [K04371; EC 2.7.11.24]
Myc (103743920): v-myc avian myelocytomatosis viral oncogene homolog [K04377]
Fos (103747342): Fos proto-oncogene, AP-1 transcription factor subunit [K04379]
Fas (103738053): Fas cell surface death receptor [K04390]
Rac1 (103726484): ras-related C3 botulinum toxin substrate 1 (rho family, small GTP binding protein Rac1) [K04392]
Casp8 (103738672): caspase 8 [K04398; EC 3.4.22.61]
Casp9 (103725336): caspase 9 [K04399; EC 3.4.22.62]
Map2k4 (103752052): mitogen-activated protein kinase kinase 4 [K04430; EC 2.7.12.2]
Map2k7 (103726522): mitogen-activated protein kinase kinase 7 [K04431; EC 2.7.12.2]
Map2k6 (103742218): mitogen-activated protein kinase kinase 6 [K04433; EC 2.7.12.2]
Mapk8 (103735023): mitogen-activated protein kinase 8 [K04440; EC 2.7.11.24]
Mapk10 (103748972): mitogen-activated protein kinase 10 [K04440; EC 2.7.11.24]
Mapk9 (103749366): mitogen-activated protein kinase 9 [K04440; EC 2.7.11.24]
Mapk12 (103735473): mitogen-activated protein kinase 12 [K04441; EC 2.7.11.24]
Mapk11 (103735474): mitogen-activated protein kinase 11 [K04441; EC 2.7.11.24]
Mapk13 (103739659): mitogen-activated protein kinase 13 [K04441; EC 2.7.11.24]
Mapk14 (103739660): mitogen-activated protein kinase 14 [K04441; EC 2.7.11.24]
Mapkapk2 (103725934): mitogen-activated protein kinase-activated protein kinase 2 [K04443; EC 2.7.11.1]
Nfatc1 (103748128): nuclear factor of activated T-cells 1 [K04446]
Jak2 (103740979): Janus kinase 2 [K04447; EC 2.7.10.2]
Jun (103737138): Jun proto-oncogene, AP-1 transcription factor subunit [K04448]
Tp53 (103752115): tumor protein p53 [K04451]
Akt3 (103746884): AKT serine/threonine kinase 3 [K04456; EC 2.7.11.1]
Akt2 (103750757): AKT serine/threonine kinase 2 [K04456; EC 2.7.11.1]
Akt1 (103752536): AKT serine/threonine kinase 1 [K04456; EC 2.7.11.1]
Chuk (103743976): conserved helix-loop-helix ubiquitous kinase [K04467; EC 2.7.11.10]
Tcf7l1 (103739783): transcription factor 7 like 1 [K04490]
Tcf7l2 (103731749): transcription factor 7 like 2 [K04491]
Lef1 (103742515): lymphoid enhancer binding factor 1 [K04492]
Ep300 (103743486): E1A binding protein p300 [K04498; EC 2.3.1.48]
Crebbp (103744441): CREB binding protein [K04498; EC 2.3.1.48]
Ccnd1 (103751498): cyclin D1 [K04503]
Gnb1 (103749764): G protein subunit beta 1 [K04536]
Gnb2 (103733509): G protein subunit beta 2 [K04537]
Gnb4 (103738592): G protein subunit beta 4 [K04538]
Gnb5 (103731407): G protein subunit beta 5 [K04539]
Gng3 (103737671): G protein subunit gamma 3 [K04540]
Gng4 (103745125): G protein subunit gamma 4 [K04541]
Gng5 (103728101): G protein subunit gamma 5 [K04542]
Gng7 (103737284): G protein subunit gamma 7 [K04543]
Gng8 (103724710): G protein subunit gamma 8 [K04544]
Gng10 (103732533): G protein subunit gamma 10 [K04545]
108490535: guanine nucleotide-binding protein G(I)/G(S)/G(O) subunit gamma-10 [K04545]
Gng11 (103725218): G protein subunit gamma 11 [K04546]
Gng13 (103752404): G protein subunit gamma 13 [K04547]
Gngt1 (103725217): G protein subunit gamma transducin 1 [K04548]
Gngt2 (103738360): G protein subunit gamma transducin 2 [K04549]
Stat3 (103735896): signal transducer and activator of transcription 3 [K04692]
Irf9 (103739430): interferon regulatory factor 9 [K04693]
Bid (103745898): BH3 interacting domain death agonist [K04726]
Nfkbia (103734016): NFKB inhibitor alpha [K04734]
Rela (103724994): RELA proto-oncogene, NF-kB subunit [K04735]
Itpr1 (103751203): inositol 1,4,5-trisphosphate receptor type 1 [K04958]
Itpr3 (103739696): inositol 1,4,5-trisphosphate receptor type 3 [K04960]
Il6st (103739911): interleukin 6 signal transducer [K05060]
103736454: interferon receptor 1 [K05130]
Ifnar2 (103736458): interferon alpha and beta receptor subunit 2 [K05131]
Ifngr1 (103724895): interferon gamma receptor 1 [K05132]
Tlr3 (103750490): toll like receptor 3 [K05401]
Il6 (103740849): interleukin 6 [K05405]
Tbk1 (103730726): TANK binding kinase 1 [K05410; EC 2.7.11.10]
Irf3 (103743674): interferon regulatory factor 3 [K05411]
Cd86 (103741969): CD86 molecule [K05413]
103731654: interferon alpha-13-like [K05414]
103732546: interferon alpha-13-like [K05414]
103736148: interferon alpha-12-like [K05414]
103746653: interferon alpha-12-like [K05414]
103746654: interferon alpha-1-like [K05414]
Ifnb1 (103743951): interferon beta 1 [K05415]
103746144: interferon beta-like [K05415]
Csf2 (103747042): colony stimulating factor 2 [K05427]
Vegfa (103730772): vascular endothelial growth factor A [K05448]
Angpt2 (103745287): angiopoietin 2 [K05466]
103742468: growth-regulated alpha protein-like [K05505]
103742470: C-X-C motif chemokine 2-like [K05505]
Src (103752029): SRC proto-oncogene, non-receptor tyrosine kinase [K05704; EC 2.7.10.2]
Ticam1 (103737218): toll like receptor adaptor molecule 1 [K05842]
Lyn (103734185): LYN proto-oncogene, Src family tyrosine kinase [K05854; EC 2.7.10.2]
Syk (103745419): spleen associated tyrosine kinase [K05855; EC 2.7.10.2]
103725694: 1-phosphatidylinositol 4,5-bisphosphate phosphodiesterase gamma-2-like [K05859; EC 3.1.4.11]
Plcg2 (103748739): 1-phosphatidylinositol 4,5-bisphosphate phosphodiesterase gamma-2 [K05859; EC 3.1.4.11]
Creb1 (103744440): cAMP responsive element binding protein 1 [K05870]
Ppp3r1 (103734750): protein phosphatase 3 regulatory subunit B, alpha [K06268]
Ppp3r2 (103749104): calcineurin subunit B type 2 [K06268]
Icam1 (103747569): intercellular adhesion molecule 1 [K06490]
Rb1 (103726779): RB transcriptional corepressor 1 [K06618]
E2f3 (103745641): E2F transcription factor 3 [K06620]
Cdkn1a (103739652): cyclin dependent kinase inhibitor 1A [K06625]
103724463: patr class I histocompatibility antigen, A-126 alpha chain [K06751]
103725555: patr class I histocompatibility antigen, A-126 alpha chain-like [K06751]
103729781: H-2 class I histocompatibility antigen, Q10 alpha chain-like [K06751]
103729783: class I histocompatibility antigen, B alpha chain-like [K06751]
103729784: HLA class I histocompatibility antigen, A-23 alpha chain-like [K06751]
103729790: saoe class I histocompatibility antigen, A alpha chain-like [K06751]
103729792: saoe class I histocompatibility antigen, A alpha chain-like [K06751]
103731142: H-2 class I histocompatibility antigen, Q10 alpha chain-like [K06751]
103738688: H-2 class I histocompatibility antigen, Q10 alpha chain-like [K06751]
103739356: HLA class I histocompatibility antigen, B-73 alpha chain-like [K06751]
103740578: class I histocompatibility antigen, Non-RT1.A alpha-1 chain-like [K06751]
103744250: HLA class I histocompatibility antigen, A-30 alpha chain-like [K06751]
103747894: patr class I histocompatibility antigen, A-126 alpha chain-like [K06751]
103752329: class I histocompatibility antigen, Gogo-B*0101 alpha chain-like [K06751]
103752527: H-2 class I histocompatibility antigen, Q10 alpha chain-like [K06751]
103752528: patr class I histocompatibility antigen, A-126 alpha chain-like [K06751]
Mtor (103732897): mechanistic target of rapamycin [K07203; EC 2.7.11.1]
Ikbkb (103726621): inhibitor of nuclear factor kappa B kinase subunit beta [K07209; EC 2.7.11.10]
Ikbkg (103731232): inhibitor of nuclear factor kappa B kinase subunit gamma [K07210]
Ikbke (103725939): inhibitor of nuclear factor kappa B kinase subunit epsilon [K07211; EC 2.7.11.10]
Gnb3 (103727502): G protein subunit beta 3 [K07825]
Gng2 (103739246): G protein subunit gamma 2 [K07826]
Kras (103736717): KRAS proto-oncogene, GTPase [K07827]
Nras (103734938): neuroblastoma RAS viral oncogene homolog [K07828]
Hif1a (103747967): hypoxia inducible factor 1 alpha subunit [K08268]
Becn1 (103735917): beclin 1 [K08334]
Becn2 (103746908): beclin 2 [K08334]
Atg3 (103745101): autophagy related 3 [K08343]
103740800: cytochrome c [K08738]
103751785: cytochrome c [K08738]
Ubc (103739010): ubiquitin C [K08770]
Hck (103731073): HCK proto-oncogene, Src family tyrosine kinase [K08893; EC 2.7.10.2]
E2f2 (103746411): E2F transcription factor 2 [K09389]
Irf7 (103751080): interferon regulatory factor 7 [K09447]
Cxcl8 (103742429): C-X-C motif chemokine ligand 8 [K10030]
Map1lc3b (103740023): microtubule associated protein 1 light chain 3 beta [K10435]
Map1lc3a (103745871): microtubule associated protein 1 light chain 3 alpha [K10435]
Jak1 (103732475): Janus kinase 1 [K11217; EC 2.7.10.2]
Tyk2 (103747562): tyrosine kinase 2 [K11219; EC 2.7.10.2]
Stat1 (103736156): signal transducer and activator of transcription 1 [K11220]
Stat2 (103746519): signal transducer and activator of transcription 2 [K11221]
Ptgs2 (103726651): prostaglandin-endoperoxide synthase 2 [K11987; EC 1.14.99.1]
Prex1 (103729390): phosphatidylinositol-3,4,5-trisphosphate-dependent Rac exchanger 1 protein [K12365]
Bak1 (103739733): BCL2 antagonist/killer 1 [K14021]
Zfp36 (103750740): ZFP36 ring finger protein [K15308]
Eif2ak2 (103725269): eukaryotic translation initiation factor 2 alpha kinase 2 [K16195; EC 2.7.11.1]
Nfatc2 (103735763): nuclear factor of activated T-cells 2 [K17332]
Nfatc3 (103734978): nuclear factor of activated T-cells 3 [K17333]
Nfatc4 (103739410): nuclear factor of activated T-cells 4 [K17334]
Pdgfb (103748570): platelet derived growth factor subunit B [K17386]
E2f1 (103751571): E2F transcription factor 1 [K17454]
Atg14 (103739217): autophagy related 14 [K17889]
Rcan1 (103736433): regulator of calcineurin 1 [K17901]
Fgf2 (103746947): fibroblast growth factor 2 [K18497]
Pik3cg (103732179): phosphatidylinositol-4,5-bisphosphate 3-kinase catalytic subunit gamma [K21289; EC 2.7.1.153]
Pik3r5 (103752079): phosphoinositide-3-kinase regulatory subunit 5 [K21290]
Pik3r6 (103752080): phosphoinositide-3-kinase regulatory subunit 6 [K21290]
Cd200r1 (103745107): cell surface glycoprotein CD200 receptor [K21668]
103745108: cell surface glycoprotein CD200 receptor [K21668]

The pathway described above: Kaposi sarcoma-associated herpesvirus infection - Nannospalax galili (Upper Galilee mountains blind mole rat)
KEGG pathway ngi05167
Class: Human Diseases > Infectious disease: viral

Kaposi sarcoma-associated herpesvirus (KSHV), also known as human herpesvirus 8 (HHV-8), is the most recently identified human tumor virus, and is associated with the pathogenesis of Kaposi's sarcoma (KS), primary effusion lymphoma (PEL), and Multicentric Castleman's disease (MCD). Like all other herpesviruses, KSHV displays two modes of life cycle, latency and lytic replication, which are characterized by the patterns of viral gene expression. Genes expressed in latency (LANA, v-cyclin, v-FLIP, Kaposins A, B and C and viral miRNAs) are mainly thought to facilitate the establishment of life long latency in its host and survival against the host innate, and adaptive immune surveillance mechanisms. Among the viral proteins shown to be expressed during lytic replication are potent signaling molecules such as vGPCR, vIL6, vIRFs, vCCLs, K1 and K15, which have been implicated experimentally in the angiogenic and inflammatory phenotype observed in KS lesions. Several of these latent viral and lytic proteins are known to transform host cells, linking KSHV with the development of severe human malignancies.
